A KEGG organism pathway
Organism: Cyphomyrmex costatus (Eukaryotes > Animals > Insects > Hymenoptera)
Projected from a reference pathway through KEGG orthologs, so not all of it need apply to this organism.
Only part of this genome's gene assignments is listed here.

Reactions:
  2-Aminoethylphosphonate => CMP-2-aminoethylphosphonate. CTP + 2-Aminoethylphosphonate <=> Diphosphate + CMP-2-aminoethylphosphonate (R04247, EC 2.7.7.14). Catalysed by ethanolamine-phosphate cytidylyltransferase: Pect (108782904).
  CMP-2-aminoethylphosphonate => Diacylglyceryl-2-aminoethylphosphonate. CMP-2-aminoethylphosphonate + 1,2-Diacyl-sn-glycerol <=> CMP + Diacylglyceryl-2-aminoethylphosphonate (R04920, EC 2.7.8.1). Catalysed by ethanolaminephosphotransferase: 108777854; choline/ethanolamine phosphotransferase: bbc (108783477).
  N-Trimethyl-2-aminoethylphosphonate => CMP-N-trimethyl-2-aminoethylphosphonate. CTP + N-Trimethyl-2-aminoethylphosphonate <=> Diphosphate + CMP-N-trimethyl-2-aminoethylphosphonate (R02590, EC 2.7.7.15). Catalysed by choline-phosphate cytidylyltransferase: 108776434.
  CMP-N-trimethyl-2-aminoethylphosphonate => Diacylglyceryl-N-trimethyl-2-aminoethylphosphonate. CMP-N-trimethyl-2-aminoethylphosphonate + 1,2-Diacyl-sn-glycerol <=> CMP + Diacylglyceryl-N-trimethyl-2-aminoethylphosphonate (R04922, EC 2.7.8.2). Catalysed by choline/ethanolamine phosphotransferase: bbc.

This pathway is Phosphonate and phosphinate metabolism - Cyphomyrmex costatus.
KEGG pathway ccoa00440
Class: Metabolism > Metabolism of other amino acids

Natural products containing carbon-phosphorous bonds, so-called C-P compounds, are derivatives of phosphonate and phosphinate with substitution of alkyl group for hydrogen of phosphorus-hydrogen bonds. C-P compounds have been found in many organisms, but only protists and bacteria, mostly Actinobacteria, have biosynthetic capacity. A common reaction in the biosynthetic pathway is C-P bond forming reaction from phosphoenolpyruvate (PEP) to phosphonopyruvate (PnPy) catalyzed by PEP phosphomutase. 2-Aminoethylphosphonate (AEP) is the most abundant C-P compound in the natural world. AEP derivatives include phosphonoprotein, phosphonoglycan, and phosphonolipid. Other known C-P compounds are bioactive substances used in medicine (antibiotics) and agriculture (herbicide) such as fosfomycin, FR-33289, rhizocticin, and bialaphos.
